Organism: Vibrio nigripulchritudo. Proteins placed by automatic annotation (unreviewed entries).

Sub-pathway: D-glyceraldehyde 3-phosphate and acetaldehyde from 2-deoxy-alpha-D-ribose 1-phosphate
Step 2 of 2: deoxyribose-phosphate aldolase (EC 4.1.2.4). Genes: deoC (VIBNI_A0493, U4KD09)
  2-deoxy-D-ribose 5-phosphate = D-glyceraldehyde 3-phosphate + acetaldehyde [RHEA:12821]

Pathway: 2-deoxy-D-ribose 1-phosphate degradation (carbohydrate degradation) in Vibrio nigripulchritudo.
